Hydrogen sulfide biosynthesis in Acetobacter pasteurianus NBRC 3278

Class: Sulfur metabolism. Proteins placed by automatic annotation (unreviewed entries).

Sub-pathway: sulfite from sulfate
Step 1 of 3: sulfate adenylyltransferase (EC 2.7.7.4); adenylyl-sulfate kinase (EC 2.7.1.25). Genes: nodQ (NBRC3278_1101, A0A401X2H6)
  sulfate + ATP + H(+) = adenosine 5'-phosphosulfate + diphosphate [RHEA:18133]
  adenosine 5'-phosphosulfate + ATP = 3'-phosphoadenylyl sulfate + ADP + H(+) [RHEA:24152]
